# Cytoskeleton organisation > microtubular network > microtubule Tubulin heterodimer formation

Organism: Glycine max
Source: MapMan bin assignment (MapMan store resource 533)

Cytoskeleton organisation > microtubular network > microtubule Tubulin heterodimer formation > gamma-Tubulin Ring Complex (gamma-TuRC) (15):
- LOC100782299 (gamma-tubulin complex component 5)
- glyma.14g175700
- LOC100786441 (gamma-tubulin complex component 4 homolog)
- LOC100784710 (gamma-tubulin complex component 3)
- LOC100814451 (protein NEDD1)
- glyma.04g036400
- LOC100811956 (gamma-tubulin complex component 3)
- LOC100819794 (gamma-tubulin complex component 4 homolog)
- LOC100791588 (gamma-tubulin complex component 2)
- LOC100795585 (gamma-tubulin complex component 2)
- LOC100785510 (protein NEDD1)
- TUBG1 (tubulin gamma-1 chain)
- LOC100780017 (uncharacterized LOC100780017)
- glyma.20g051200
- TUBG2 (tubulin gamma-2 chain)

Cytoskeleton organisation > microtubular network > microtubule Tubulin heterodimer formation > Augmin gamma-Tubulin Ring Complex recruiting complex (22):
- glyma.03g125300
- LOC100527900 (mitotic-spindle organizing protein 1B)
- LOC100778458 (AUGMIN subunit 7)
- LOC100786040 (HAUS augmin-like complex subunit)
- LOC100786070 (putative HAUS augmin-like complex subunit 4)
- LOC100787842 (plant nuclear matrix 1)
- LOC100788724 (AUGMIN subunit 5)
- LOC100790308 (protein ENDOSPERM DEFECTIVE 1)
- LOC100790889 (AUGMIN subunit 4)
- LOC100791067 (AUGMIN subunit 5)
- LOC100791401 (AUGMIN subunit 8)
- LOC100794551 (AUGMIN subunit 8)
- LOC100795686 (AUGMIN subunit 6)
- LOC100796917 (AUGMIN subunit 8)
- LOC100799119 (mitotic-spindle organizing protein 1B)
- LOC100799130 (AUGMIN subunit 1)
- LOC100802440 (AUGMIN subunit 8)
- LOC100807170 (AUGMIN subunit 6)
- LOC100808048 (AUGMIN subunit 2)
- LOC100816472 (AUGMIN subunit 2)
- LOC100818157 (AUGMIN subunit 3)
- LOC102663146 (protein ENDOSPERM DEFECTIVE 1)

Cytoskeleton organisation > microtubular network > microtubule Tubulin heterodimer formation > CCT-interacting tubulin folding cofactor (PLP3) (2):
LOC100781586, LOC100305749

Identifier: 20.1.2
Parent bin: Cytoskeleton organisation > microtubular network
Child terms with annotated genes: Cytoskeleton organisation > microtubular network > microtubule Tubulin heterodimer formation > gamma-Tubulin Ring Complex (gamma-TuRC) (15); Cytoskeleton organisation > microtubular network > microtubule Tubulin heterodimer formation > Augmin gamma-Tubulin Ring Complex recruiting complex (22); Cytoskeleton organisation > microtubular network > microtubule Tubulin heterodimer formation > CCT-interacting tubulin folding cofactor (PLP3) (2)
